2019_24_04_Crypto_atp_model (nhungpham1707/Cutaneo_GEM): Transport (part 1 of 2)
Organism: Cutaneotrichosporon curvatum
477 reactions and 175 genes.
The model file names no subsystems; reactions are grouped by the subsystem or pathway that their identifiers have in BiGG, VMH, KEGG or MetaCyc, so a group may be only a fragment of its pathway.

1. chitin deacetylase (r_0296)
   chitin [[cytoplasm]] + H2O [[cytoplasm]] → acetate [[cytoplasm]] + chitosan [[cell envelope]] + H+ [[cytoplasm]]
   Genes: g576.t1

2. acetate transport (r_1136)
   acetate [[cytoplasm]] ⇌ acetate [[nucleus]]

3. acetate transport (r_1138)
   acetate [[cytoplasm]] ⇌ acetate [[mitochondrion]]

4. acetate transport (r_1139)
   acetate [[extracellular]] ⇌ acetate [[cytoplasm]]
   Genes: g2698.t1

5. dihydoorotic acid (ubiquinone-6) (r_0373)
   (S)-dihydroorotate [[cytoplasm]] + ubiquinone-6 [[mitochondrion]] → orotate [[cytoplasm]] + ubiquinol-6 [[mitochondrion]]
   Genes: g4783.t1

6. dolichyl-phosphate D-mannosyltransferase (r_0393)
   dolichyl phosphate [[cytoplasm]] + GDP-alpha-D-mannose [[cytoplasm]] → dolichyl D-mannosyl phosphate [[endoplasmic reticulum]] + GDP [[cytoplasm]]
   Genes: g3339.t1

7. lipid phosphate phosphatase (r_0684)
   1,2-diacylglycerol 3-diphosphate [[cell envelope]] + H2O [[cytoplasm]] → phosphate [[cytoplasm]] + phosphatidate [[cell envelope]] + 2 H+ [[cell envelope]]
   Genes: g920.t1

8. phosphatidate transport (r_1466)
   phosphatidate [[cell envelope]] ⇌ phosphatidate [[cytoplasm]]

9. phosphatidate transport (r_1464)
   phosphatidate [[cytoplasm]] ⇌ phosphatidate [[mitochondrion]]

10. phosphatidate transport (r_1465)
   phosphatidate [[endoplasmic reticulum]] ⇌ phosphatidate [[cytoplasm]]

11. phospholipase B (r_0867)
   fatty acid [[cell envelope]] + sn-glycero-3-phosphocholine [[cell envelope]] + H+ [[cell envelope]] ⇌ 1-acylglycerophosphocholine [[cell envelope]] + H2O [[cytoplasm]]
   Genes: g5323.t1 or g5323.t1 or g5323.t1 or g5323.t1 or g5323.t1

12. phospholipase B (r_0869)
   2 fatty acid [[cell envelope]] + sn-glycero-3-phosphocholine [[cell envelope]] + H+ [[cell envelope]] ⇌ phosphatidylcholine [[cell envelope]] + 2 H2O [[cytoplasm]]
   Genes: g5323.t1

13. DNF1 flippase (r_1230)
   phosphatidylcholine [[cytoplasm]] ⇌ phosphatidylcholine [[cell envelope]]
   Genes: g4280.t1

14. phospholipase B (r_0870)
   2 fatty acid [[cell envelope]] + glycerophosphatidylethanolamine [[cell envelope]] ⇌ phosphatidylethanolamine [[cell envelope]] + 2 H2O [[cytoplasm]]
   Genes: g5323.t1

15. DNF1 flippase (r_1228)
   phosphatidylethanolamine [[cytoplasm]] ⇌ phosphatidylethanolamine [[cell envelope]]
   Genes: g4280.t1

16. PI4,5P2:YIL105C binding to TORC2 at plasma membrane (r_0899)
   1D-myo-inositol 4,5-bisphosphate:SLM1 [[cytoplasm]] + AVO1:AVO2:BIT61:LST8:TOR2:TSC11 [[cell envelope]] ⇌ 1D-myo-inositol 4,5-bisphosphate:AVO1:AVO2:BIT61:LST8:SLM1:TOR2:TSC11 [[cell envelope]]

17. PI4,5P2:YNL047C binding to TORC2 at plasma membrane (r_0900)
   1D-myo-inositol 4,5-bisphosphate:SLM2 [[cytoplasm]] + AVO1:AVO2:BIT61:LST8:TOR2:TSC11 [[cell envelope]] ⇌ 1D-myo-inositol 4,5-bisphosphate:AVO1:AVO2:BIT61:LST8:SLM2:TOR2:TSC11 [[cell envelope]]

18. polyphosphatidylinositol phosphatase (r_0904)
   1-phosphatidyl-1D-myo-inositol 3,5-bisphosphate [[cell envelope]] + H2O [[cytoplasm]] ⇌ 1-phosphatidyl-1D-myo-inositol 3-phosphate [[cell envelope]] + phosphate [[cytoplasm]] + 2 H+ [[cell envelope]]
   Genes: g2665.t1

19. polyphosphatidylinositol phosphatase (r_0903)
   1-phosphatidyl-1D-myo-inositol 3-phosphate [[cell envelope]] + H2O [[cytoplasm]] ⇌ 1-phosphatidyl-1D-myo-inositol [[cell envelope]] + phosphate [[cytoplasm]] + 2 H+ [[cell envelope]]
   Genes: g2665.t1

20. polyphosphatidylinositol phosphatase (r_0905)
   1-phosphatidyl-1D-myo-inositol 4-phosphate [[cell envelope]] + H2O [[cytoplasm]] ⇌ 1-phosphatidyl-1D-myo-inositol [[cell envelope]] + phosphate [[cytoplasm]] + 2 H+ [[cell envelope]]
   Genes: g2665.t1

21. phosphatidylinositol 4-kinase (r_1473)
   1-phosphatidyl-1D-myo-inositol [[cell envelope]] + ATP [[cytoplasm]] → 1-phosphatidyl-1D-myo-inositol 4-phosphate [[cell envelope]] + ADP [[cytoplasm]]
   Genes: g935.t1 or g5295.t1

22. phosphatidylinositol 4,5-bisphosphate 5-phosphatase (r_0836)
   1-phosphatidyl-1D-myo-inositol 4,5-bisphosphate [[cell envelope]] + H2O [[cytoplasm]] ⇌ 1-phosphatidyl-1D-myo-inositol 4-phosphate [[cell envelope]] + phosphate [[cytoplasm]] + 2 H+ [[cell envelope]]
   Genes: g2665.t1

23. phosphatidylinositol-4-phosphate 5-kinase (r_1474)
   1-phosphatidyl-1D-myo-inositol 4-phosphate [[cell envelope]] + ATP [[cytoplasm]] → 1-phosphatidyl-1D-myo-inositol 4,5-bisphosphate [[cell envelope]] + ADP [[cytoplasm]]
   Genes: g439.t1

24. steryl ester hydrolase (r_0999)
   fatty acid [[cell envelope]] + fecosterol [[cell envelope]] ⇌ fecosterol ester [[cell envelope]] + H2O [[cytoplasm]]
   Genes: g689.t1

25. taurcholate via ABC system (r_1009)
   ATP [[vacuole]] + taurocholic acid [[cytoplasm]] + H2O [[vacuole]] → ADP [[vacuole]] + phosphate [[vacuole]] + taurocholic acid [[vacuole]] + H+ [[vacuole]]
   Genes: g4432.t1

26. triacylglycerol lipase (r_1040)
   diglyceride [[lipid particle]] + fatty acid [[lipid particle]] ⇌ triglyceride [[lipid particle]] + H2O [[cytoplasm]]
   Genes: g3523.t1 or g120.t1

27. (1->3)-beta-D-glucan transport (r_1084)
   (1->3)-beta-D-glucan [[cell envelope]] ⇌ (1->3)-beta-D-glucan [[cytoplasm]]

28. (R,R)-butanediol transport (r_1085)
   (R,R)-2,3-butanediol [[cytoplasm]] ⇌ (R,R)-2,3-butanediol [[extracellular]]

29. 1-phosphatidyl-1D-myo-inositol 4,5-bisphosphate transport (r_1086)
   1-phosphatidyl-1D-myo-inositol 4,5-bisphosphate [[cytoplasm]] ⇌ 1-phosphatidyl-1D-myo-inositol 4,5-bisphosphate [[nucleus]]

30. 1-phosphatidyl-1D-myo-inositol 4-phosphate transport (r_1087)
   1-phosphatidyl-1D-myo-inositol 4-phosphate [[cytoplasm]] ⇌ 1-phosphatidyl-1D-myo-inositol 4-phosphate [[nucleus]]

31. 1-phosphatidyl-1D-myo-inositol transport (r_1089)
   1-phosphatidyl-1D-myo-inositol [[mitochondrion]] ⇌ 1-phosphatidyl-1D-myo-inositol [[cytoplasm]]

32. 1-phosphatidyl-1D-myo-inositol transport (r_1088)
   1-phosphatidyl-1D-myo-inositol [[cytoplasm]] ⇌ 1-phosphatidyl-1D-myo-inositol [[nucleus]]

33. 1D-myo-inositol 1,3,4,5,6-pentakisphosphate diffusion (r_1090)
   myo-inositol 1,3,4,5,6-pentakisphosphate [[cytoplasm]] ⇌ myo-inositol 1,3,4,5,6-pentakisphosphate [[nucleus]]

34. 1D-myo-inositol 1-phosphate transport (r_1091)
   1D-myo-inositol 1-phosphate [[cytoplasm]] ⇌ 1D-myo-inositol 1-phosphate [Golgi] [[Golgi]]

35. 2-dehydro-3-deoxy-D-arabino-heptonate7-phohsphate transport (r_1092)
   7-phospho-2-dehydro-3-deoxy-D-arabino-heptonic acid [[cytoplasm]] ⇌ 7-phospho-2-dehydro-3-deoxy-D-arabino-heptonic acid [[mitochondrion]]

36. 2-dehydropantoate transport (r_1093)
   2-dehydropantoate [[cytoplasm]] ⇌ 2-dehydropantoate [[mitochondrion]]

37. 2-hydroxybutyrate transport (r_1094)
   2-hydroxybutyric acid [[extracellular]] + H+ [[extracellular]] ⇌ 2-hydroxybutyric acid [[cytoplasm]] + H+ [[cytoplasm]]

38. 2-isopropylmalate transport (r_1095)
   2-isopropylmalate [[cytoplasm]] ⇌ 2-isopropylmalate [[extracellular]]

39. 2-isopropylmalate transport (r_1096)
   2-isopropylmalate [[cytoplasm]] ⇌ 2-isopropylmalate [[mitochondrion]]

40. 2-methyl-1-butanol transport (r_1097)
   2-methylbutanol [[cytoplasm]] ⇌ 2-methylbutanol [[extracellular]]

41. 2-methyl-1-butanol transport (r_1098)
   2-methylbutanol [[cytoplasm]] ⇌ 2-methylbutanol [[mitochondrion]]

42. 2-methylbutanal transport (r_1099)
   2-methylbutanal [[cytoplasm]] ⇌ 2-methylbutanal [[extracellular]]

43. 2-methylbutanal transport (r_1100)
   2-methylbutanal [[cytoplasm]] ⇌ 2-methylbutanal [[mitochondrion]]

44. 2-methylbutyl transport (r_1101)
   2-methylbutyl acetate [[cytoplasm]] → 2-methylbutyl acetate [[extracellular]]

45. 2-methylpropanal transport (r_1102)
   isobutyraldehyde [[cytoplasm]] ⇌ isobutyraldehyde [[extracellular]]

46. 2-methylpropanal transport (r_1103)
   isobutyraldehyde [[cytoplasm]] ⇌ isobutyraldehyde [[mitochondrion]]

47. 2-oxobutanoate transporter (r_1106)
   2-oxobutanoate [[cytoplasm]] ⇌ 2-oxobutanoate [[mitochondrion]]

48. 2-phenylethanol transport (r_1109)
   2-phenylethanol [[extracellular]] ⇌ 2-phenylethanol [[cytoplasm]]

49. 2-phenylethanol transport (r_1110)
   2-phenylethanol [[mitochondrion]] ⇌ 2-phenylethanol [[cytoplasm]]

50. 3-(4-hydroxyphenyl)pyruvate transport (r_1111)
   3-(4-hydroxyphenyl)pyruvate [[cytoplasm]] + H+ [[cytoplasm]] ⇌ 3-(4-hydroxyphenyl)pyruvate [[mitochondrion]] + H+ [[mitochondrion]]

51. 3-(4-hydroxyphenyl)pyruvate transport (r_1112)
   3-(4-hydroxyphenyl)pyruvate [[cytoplasm]] + H+ [[cytoplasm]] ⇌ 3-(4-hydroxyphenyl)pyruvate [[peroxisome]] + H+ [[peroxisome]]

52. 3-carboxy-4-methyl-2-oxopentanoate transport (r_1113)
   (2S)-2-isopropyl-3-oxosuccinate(2-) [[cytoplasm]] ⇌ (2S)-2-isopropyl-3-oxosuccinate(2-) [[mitochondrion]]

53. 3-hexaprenyl-4,5-dihydroxybenzoate transport (r_1114)
   3-hexaprenyl-4,5-dihydroxybenzoic acid [[cytoplasm]] ⇌ 3-hexaprenyl-4,5-dihydroxybenzoic acid [[mitochondrion]]

54. 3-methyl-2-oxopentanoate transport (r_1115)
   3-methyl-2-oxobutanoate [[cytoplasm]] ⇌ 3-methyl-2-oxobutanoate [[mitochondrion]]

55. 3-methyl-oxopentanoate trasport (r_1117)
   (S)-3-methyl-2-oxopentanoate [[extracellular]] ⇌ (S)-3-methyl-2-oxopentanoate [[cytoplasm]]

56. 3-methyl-2-oxopentanoate transport (r_1116)
   (S)-3-methyl-2-oxopentanoate [[cytoplasm]] ⇌ (S)-3-methyl-2-oxopentanoate [[mitochondrion]]

57. 3-methylbutanal transport (r_1118)
   3-methylbutanal [[cytoplasm]] ⇌ 3-methylbutanal [[extracellular]]

58. 3-methylbutanal transport (r_1119)
   3-methylbutanal [[cytoplasm]] ⇌ 3-methylbutanal [[mitochondrion]]

59. 3-octaprenyl-4-hydroxybenzoate transport (r_1120)
   3-hexaprenyl-4-hydroxybenzoic acid [[cytoplasm]] ⇌ 3-hexaprenyl-4-hydroxybenzoic acid [[mitochondrion]]

60. 4-aminobenzoate transport (r_1121)
   4-aminobenzoate [[cytoplasm]] ⇌ 4-aminobenzoate [[extracellular]]

61. 4-aminobenzoate transport (r_1122)
   4-aminobenzoate [[cytoplasm]] ⇌ 4-aminobenzoate [[mitochondrion]]

62. 4-aminobutyrate transport (r_1125)
   gamma-aminobutyrate [[extracellular]] + H+ [[extracellular]] ⇌ gamma-aminobutyrate [[cytoplasm]] + H+ [[cytoplasm]]
   Genes: g2071.t1 or g241.t1 or g5022.t1 or g1729.t1 or g5933.t1 or g4745.t1 or g4964.t1 or g241.t1 or g6245.t1

63. 4-aminobutyrate transport (r_1124)
   gamma-aminobutyrate [[cytoplasm]] ⇌ gamma-aminobutyrate [[mitochondrion]]

64. 4-hydroxy-2-oxoglutarate transport (r_1126)
   4-hydroxy-2-oxoglutarate(2-) [[cytoplasm]] ⇌ 4-hydroxy-2-oxoglutarate(2-) [[mitochondrion]]

65. 4-hydroxy-2-oxoglutarate transport (r_1127)
   4-hydroxy-2-oxoglutarate(2-) [[cytoplasm]] ⇌ 4-hydroxy-2-oxoglutarate(2-) [[peroxisome]]

66. 4-hydroxybenzoate transport (r_1128)
   4-hydroxybenzoate [[cytoplasm]] ⇌ 4-hydroxybenzoate [[mitochondrion]]

67. 5-aminolevulinate transport (r_1130)
   5-aminolevulinate [[extracellular]] + H+ [[extracellular]] → 5-aminolevulinate [[cytoplasm]] + H+ [[cytoplasm]]
   Genes: g5933.t1 or g2071.t1 or g241.t1 or g4745.t1 or g4964.t1 or g241.t1 or g6245.t1

68. 5-aminolevulinate transport (r_1129)
   5-aminolevulinate [[cytoplasm]] ⇌ 5-aminolevulinate [[mitochondrion]]

69. 6-phospho-D-glucono-1,5-lactone transport (r_1131)
   6-O-phosphono-D-glucono-1,5-lactone [[cytoplasm]] ⇌ 6-O-phosphono-D-glucono-1,5-lactone [[endoplasmic reticulum]]

70. 7,8-diaminononanoate transport (r_1132)
   7,8-diaminononanoate [[extracellular]] + H+ [[extracellular]] ⇌ 7,8-diaminononanoate [[cytoplasm]] + H+ [[cytoplasm]]

71. 8-Amino-7-oxononanoate transport (r_1133)
   8-amino-7-oxononanoate [[extracellular]] + H+ [[extracellular]] ⇌ 8-amino-7-oxononanoate [[cytoplasm]] + H+ [[cytoplasm]]
   Genes: g5933.t1 or g241.t1 or g241.t1 or g4745.t1 or g4964.t1 or g6245.t1 or g5933.t1 or g2071.t1

72. acetaldehyde transport (r_1134)
   acetaldehyde [[mitochondrion]] ⇌ acetaldehyde [[cytoplasm]]

73. acetaldehyde transport (r_1135)
   acetaldehyde [[extracellular]] ⇌ acetaldehyde [[cytoplasm]]

74. acetic ester transport (r_1140)
   ethyl acetate [[cytoplasm]] → ethyl acetate [[extracellular]]

75. acetyl-CoA transport (r_1141)
   acetyl-CoA [[cytoplasm]] ⇌ acetyl-CoA [[nucleus]]

76. acetylcarnitine transport (r_1142)
   O-acetylcarnitine [[peroxisome]] → O-acetylcarnitine [[cytoplasm]]

77. carnithine-acetylcarnithine carrier (r_1171)
   (R)-carnitine [[mitochondrion]] + O-acetylcarnitine [[cytoplasm]] → (R)-carnitine [[cytoplasm]] + O-acetylcarnitine [[mitochondrion]]
   Genes: g207.t1

78. carnitine transport (r_1172)
   (R)-carnitine [[cytoplasm]] → (R)-carnitine [[peroxisome]]

79. carnitine-acetylcarnitine carrier (r_1173)
   (R)-carnitine [[cytoplasm]] + O-acetylcarnitine [[peroxisome]] → (R)-carnitine [[peroxisome]] + O-acetylcarnitine [[cytoplasm]]

80. O-acetylcarnintine transport into mitochondria (r_1432)
   O-acetylcarnitine [[cytoplasm]] → O-acetylcarnitine [[mitochondrion]]

81. L-carnitine transport (r_1357)
   (R)-carnitine [[extracellular]] ⇌ (R)-carnitine [[cytoplasm]]
   Genes: g1729.t1

82. adenine transport (r_1143)
   adenine [[extracellular]] + H+ [[extracellular]] → adenine [[cytoplasm]] + H+ [[cytoplasm]]
   Genes: g1112.t1 or g1112.t1

83. adenine transport (r_1144)
   adenine [[cytoplasm]] ⇌ adenine [[mitochondrion]]

84. adenosine transport (r_1146)
   adenosine [[extracellular]] + H+ [[extracellular]] → adenosine [[cytoplasm]] + H+ [[cytoplasm]]
   Genes: g3375.t1

85. ADP transport (r_1147)
   ADP [[cytoplasm]] ⇌ ADP [[nucleus]]

86. ADP transport (r_1148)
   ADP [[cytoplasm]] ⇌ ADP [[endoplasmic reticulum]]

87. ADP/ATP transporter (r_1149)
   ADP [[cytoplasm]] + ATP [[mitochondrion]] + H+ [[cytoplasm]] → ADP [[mitochondrion]] + ATP [[cytoplasm]] + H+ [[mitochondrion]]
   Genes: g4662.t1 or g2678.t1

88. ADP/ATP transporter (r_1150)
   ADP [[peroxisome]] + ATP [[cytoplasm]] + H+ [[peroxisome]] → ADP [[cytoplasm]] + ATP [[peroxisome]] + H+ [[cytoplasm]]
   Genes: g1563.t1

89. ADPribose diffusion (r_1151)
   ADP-ribose [[cytoplasm]] ⇌ ADP-ribose [[nucleus]]

90. allantoate uniport (r_1153)
   allantoate [[extracellular]] → allantoate [[cytoplasm]]
   Genes: g4471.t1 or g1093.t1 or g1898.t1 or g7395.t1 or g3915.t1

91. allantoin uniport (r_1154)
   allantoin [[extracellular]] → allantoin [[cytoplasm]]
   Genes: g7474.t1

92. ammonia transport (r_1156)
   ammonium [[cytoplasm]] ⇌ ammonium [[nucleus]]

93. ammonia transport (r_1157)
   ammonium [[extracellular]] ⇌ ammonium [[cytoplasm]]
   Genes: g1567.t1 or g1567.t1 or g5080.t1 or g2698.t1 or g1567.t1 or g1051.t1 or g1567.t1 or g1567.t1

94. AMP transport (r_1158)
   AMP [[cytoplasm]] ⇌ AMP [[peroxisome]]

95. AMP transport (r_1159)
   AMP [[nucleus]] ⇌ AMP [[cytoplasm]]

96. AMP/ATP transporter (r_1160)
   AMP [[peroxisome]] + ATP [[cytoplasm]] + H+ [[peroxisome]] → AMP [[cytoplasm]] + ATP [[peroxisome]] + H+ [[cytoplasm]]
   Genes: g1563.t1

97. ATP diffusion (r_1166)
   ATP [[cytoplasm]] ⇌ ATP [[nucleus]]

98. ATP transport (r_1167)
   ATP [[cytoplasm]] ⇌ ATP [[endoplasmic reticulum]]

99. ATP transport (r_1168)
   ATP [[cytoplasm]] ⇌ ATP [[peroxisome]]

100. bicarbonate transport (r_1169)
   bicarbonate [[cytoplasm]] ⇌ bicarbonate [[nucleus]]

101. biotin uptake (r_1170)
   biotin [[extracellular]] + H+ [[extracellular]] → biotin [[cytoplasm]] + H+ [[cytoplasm]]
   Genes: g2477.t1 or g2027.t1 or g6026.t1 or g2454.t1

102. CDP transport (r_1174)
   CDP [[cytoplasm]] ⇌ CDP [[nucleus]]

103. ceramide-2' (sphinganine:n-C24:0OH) transport (r_1175)
   ceramide-2' (C24) [[endoplasmic reticulum]] ⇌ ceramide-2' (C24) [Golgi] [[Golgi]]

104. ceramide-2' (sphinganine:n-C26:0OH) transport (r_1176)
   ceramide-2' (C26) [[endoplasmic reticulum]] ⇌ ceramide-2' (C26) [Golgi] [[Golgi]]

105. ceramide-3 (Phytosphingosine:n-C24:0OH) transport (r_1177)
   ceramide-3 (C24) [[endoplasmic reticulum]] ⇌ ceramide-3 (C24) [Golgi] [[Golgi]]

106. ceramide-3 (Phytosphingosine:n-C26:0OH) transport (r_1178)
   ceramide-3 (C26) [[endoplasmic reticulum]] ⇌ ceramide-3 (C26) [Golgi] [[Golgi]]

107. choline transport (r_1179)
   choline [[cell envelope]] ⇌ choline [[cytoplasm]]

108. citrate transport (r_1181)
   citrate(3-) [[extracellular]] + H+ [[extracellular]] ⇌ citrate(3-) [[cytoplasm]] + H+ [[cytoplasm]]

109. citrate transport (r_1182)
   (S)-malate [[mitochondrion]] + citrate(3-) [[cytoplasm]] ⇌ (S)-malate [[cytoplasm]] + citrate(3-) [[mitochondrion]]
   Genes: g4668.t1

110. alpha-ketoglutarate/malate transporter (r_1155)
   (S)-malate [[extracellular]] + 2-oxoglutarate [[cytoplasm]] ⇌ (S)-malate [[cytoplasm]] + 2-oxoglutarate [[extracellular]]

111. citrate/malate antiport (r_1186)
   (S)-malate [[cytoplasm]] + citrate(3-) [[peroxisome]] ⇌ (S)-malate [[peroxisome]] + citrate(3-) [[cytoplasm]]

112. malate/oxaloacetate shuttle (r_1406)
   (S)-malate [[peroxisome]] + oxaloacetate(2-) [[cytoplasm]] ⇌ (S)-malate [[cytoplasm]] + oxaloacetate(2-) [[peroxisome]]

113. L-malate transport (r_1387)
   (S)-malate [[extracellular]] + H+ [[extracellular]] ⇌ (S)-malate [[cytoplasm]] + H+ [[cytoplasm]]

114. malate transport (r_1405)
   (S)-malate [[cytoplasm]] + phosphate [[mitochondrion]] ⇌ (S)-malate [[mitochondrion]] + phosphate [[cytoplasm]]
   Genes: g2323.t1

115. citrate transport (r_1183)
   citrate(3-) [[cytoplasm]] + phosphoenolpyruvate [[mitochondrion]] ⇌ citrate(3-) [[mitochondrion]] + phosphoenolpyruvate [[cytoplasm]]
   Genes: g4668.t1

116. citrate transport (r_1184)
   citrate(3-) [[cytoplasm]] + isocitrate(3-) [[mitochondrion]] ⇌ citrate(3-) [[mitochondrion]] + isocitrate(3-) [[cytoplasm]]
   Genes: g4668.t1

117. AKG transporter, mitochonrial (r_003_xxx)
   2-oxoglutarate [[cytoplasm]] + citrate(3-) [[mitochondrion]] ⇌ 2-oxoglutarate [[mitochondrion]] + citrate(3-) [[cytoplasm]]
   Genes: g4638.t1

118. 2-oxoadipate and 2-oxoglutarate transport (r_1104)
   2-oxoadipic acid [[cytoplasm]] + 2-oxoglutarate [[mitochondrion]] ⇌ 2-oxoadipic acid [[mitochondrion]] + 2-oxoglutarate [[cytoplasm]]
   Genes: g503.t1

119. 2-oxoadipate transport (r_1105)
   2-oxoadipic acid [[mitochondrion]] → 2-oxoadipic acid [[cytoplasm]]

120. 2-oxoglutarate transport (r_1107)
   2-oxoglutarate [[cytoplasm]] + H+ [[cytoplasm]] ⇌ 2-oxoglutarate [[nucleus]] + H+ [[nucleus]]

121. 2-oxoglutarate transport (r_1108)
   2-oxoglutarate [[extracellular]] + H+ [[extracellular]] ⇌ 2-oxoglutarate [[cytoplasm]] + H+ [[cytoplasm]]

122. AKG transporter, peroxisome (r_1152)
   2-oxoglutarate [[cytoplasm]] ⇌ 2-oxoglutarate [[peroxisome]]

123. citrate/isocitrate antiport (r_1185)
   citrate(3-) [[cytoplasm]] + isocitrate(3-) [[peroxisome]] ⇌ citrate(3-) [[peroxisome]] + isocitrate(3-) [[cytoplasm]]

124. CMP transport (r_1187)
   CMP [[cytoplasm]] ⇌ CMP [[mitochondrion]]
   Genes: g1067.t1

125. CO2 transport (r_1188)
   CO2 [[cytoplasm]] ⇌ CO2 [[endoplasmic reticulum]]

126. CO2 transport (r_1189)
   CO2 [[cytoplasm]] ⇌ carbon dioxide [Golgi] [[Golgi]]

127. CO2 transport (r_1190)
   CO2 [[cytoplasm]] ⇌ CO2 [[vacuole]]

128. CO2 transport (r_1191)
   CO2 [[nucleus]] ⇌ CO2 [[cytoplasm]]

129. CO2 transport (r_1192)
   CO2 [[cytoplasm]] ⇌ CO2 [[peroxisome]]

130. CO2 transport (r_1193)
   CO2 [[cytoplasm]] ⇌ CO2 [[mitochondrion]]

131. CO2 transport (r_1194)
   CO2 [[extracellular]] ⇌ CO2 [[cytoplasm]]

132. coenzyme A transport (r_1196)
   CoA [[cytoplasm]] ⇌ CoA [[endoplasmic reticulum]]

133. coenzyme A transport (r_1197)
   CoA [[cytoplasm]] ⇌ CoA [[nucleus]]

134. CTP transport (r_1198)
   CTP [[cytoplasm]] ⇌ CTP [[mitochondrion]]
   Genes: g1067.t1

135. CTP/CMP antiport (r_1199)
   CMP [[mitochondrion]] + CTP [[cytoplasm]] + 2 H+ [[cytoplasm]] → CMP [[cytoplasm]] + CTP [[mitochondrion]] + 2 H+ [[mitochondrion]]
   Genes: g1067.t1

136. cytidine transport (r_1200)
   cytidine [[extracellular]] + H+ [[extracellular]] → cytidine [[cytoplasm]] + H+ [[cytoplasm]]
   Genes: g3375.t1

137. cytosine transport (r_1201)
   cytosine [[extracellular]] + H+ [[extracellular]] → cytosine [[cytoplasm]] + H+ [[cytoplasm]]
   Genes: g1112.t1 or g1112.t1

138. D-arabinose transport (r_1202)
   D-arabinose [[extracellular]] ⇌ D-arabinose [[cytoplasm]]

139. D-erythrose 4-phosphate transport (r_1203)
   D-erythrose 4-phosphate(2-) [[cytoplasm]] ⇌ D-erythrose 4-phosphate(2-) [[mitochondrion]]

140. D-fructose transport (r_1204)
   D-fructose [[extracellular]] + H+ [[extracellular]] → D-fructose [[cytoplasm]] + H+ [[cytoplasm]]
   Genes: g5461.t1 or g7597.t1 or g5458.t1 or g4815.t1 or g6532.t1 or g1458.t1 or g7597.t1 or g5309.t1 or g988.t1 or g7597.t1 or g7597.t1 or g4815.t1 or g6446.t1 or g2067.t1 or g2489.t1 or g6532.t1 or g7597.t1 or g7597.t1 or g7498.t1 or g4009.t1 or g7523.t1 or g7597.t1 or g2489.t1

141. D-galactose transport (r_1205)
   D-galactose [[extracellular]] + H+ [[extracellular]] → D-galactose [[cytoplasm]] + H+ [[cytoplasm]]
   Genes: g5461.t1 or g7597.t1 or g5458.t1 or g4815.t1 or g6532.t1 or g1458.t1 or g7597.t1 or g5309.t1 or g988.t1 or g7597.t1 or g7597.t1 or g4815.t1 or g6446.t1 or g2067.t1 or g2489.t1 or g6532.t1 or g7597.t1 or g7597.t1 or g7498.t1 or g4009.t1 or g7523.t1 or g7597.t1 or g2489.t1

142. D-glucosamine 6-phosphate uniport (r_1206)
   alpha-D-glucosamine 6-phosphate [[extracellular]] ⇌ alpha-D-glucosamine 6-phosphate [[cytoplasm]]

143. D-lactate transport (r_1207)
   (R)-lactate [[extracellular]] + H+ [[extracellular]] ⇌ (R)-lactate [[cytoplasm]] + H+ [[cytoplasm]]
   Genes: g7597.t1 or g1849.t1 or g1898.t1 or g7597.t1 or g7597.t1 or g4009.t1

144. D-lactate transport (r_1208)
   (R)-lactate [[cytoplasm]] + H+ [[cytoplasm]] ⇌ (R)-lactate [[mitochondrion]] + H+ [[mitochondrion]]

145. D-lactate/pyruvate antiport (r_1209)
   (R)-lactate [[cytoplasm]] + pyruvate [[mitochondrion]] ⇌ (R)-lactate [[mitochondrion]] + pyruvate [[cytoplasm]]

146. pyruvate transport (r_1482)
   pyruvate [[cytoplasm]] + H+ [[cytoplasm]] ⇌ pyruvate [[mitochondrion]] + H+ [[mitochondrion]]

147. pyruvate transport (r_1483)
   pyruvate [[cytoplasm]] + H+ [[cytoplasm]] ⇌ pyruvate [[peroxisome]] + H+ [[peroxisome]]

148. D-mannose transport (r_1210)
   D-mannose [[extracellular]] + H+ [[extracellular]] → D-mannose [[cytoplasm]] + H+ [[cytoplasm]]
   Genes: g5461.t1 or g7597.t1 or g5458.t1 or g4815.t1 or g6532.t1 or g1458.t1 or g7597.t1 or g5309.t1 or g988.t1 or g7597.t1 or g7597.t1 or g4815.t1 or g6446.t1 or g2067.t1 or g2489.t1 or g6532.t1 or g7597.t1 or g7597.t1 or g7498.t1 or g4009.t1 or g7523.t1 or g7597.t1 or g2489.t1

149. D-sorbitol transport (r_1211)
   D-glucitol [[extracellular]] ⇌ D-glucitol [[cytoplasm]]

150. D-xylose transport (r_1212)
   D-xylose [[extracellular]] ⇌ D-xylose [[cytoplasm]]

151. dADP transport (r_1213)
   dADP [[cytoplasm]] ⇌ dADP [[nucleus]]

152. dCDP transport (r_1214)
   dCDP [[cytoplasm]] ⇌ dCDP [[nucleus]]

153. deamino-NAD+ diffusion (r_1215)
   deamido-NAD(+) [[cytoplasm]] ⇌ deamido-NAD(+) [[nucleus]]

154. deoxyadenosine transport (r_1216)
   2'-deoxyadenosine [[extracellular]] + H+ [[extracellular]] → 2'-deoxyadenosine [[cytoplasm]] + H+ [[cytoplasm]]

155. deoxycytidine transport (r_1217)
   deoxycytidine [[extracellular]] + H+ [[extracellular]] → deoxycytidine [[cytoplasm]] + H+ [[cytoplasm]]

156. deoxyguanosine transport (r_1218)
   2'-deoxyguanosine [[extracellular]] + H+ [[extracellular]] → 2'-deoxyguanosine [[cytoplasm]] + H+ [[cytoplasm]]

157. deoxyinosine transport (r_1219)
   2'-deoxyinosine [[extracellular]] + H+ [[extracellular]] → 2'-deoxyinosine [[cytoplasm]] + H+ [[cytoplasm]]

158. deoxyuridine transport (r_1220)
   2'-deoxyuridine [[extracellular]] + H+ [[extracellular]] → 2'-deoxyuridine [[cytoplasm]] + H+ [[cytoplasm]]

159. dGDP transport (r_1221)
   dGDP [[cytoplasm]] ⇌ dGDP [[nucleus]]

160. dhnpt transport (r_1222)
   7,8-dihydroneopterin [[cytoplasm]] ⇌ 7,8-dihydroneopterin [[mitochondrion]]

161. diglyceride transport (r_1223)
   diglyceride [[cytoplasm]] ⇌ diglyceride [[nucleus]]

162. dihydrofolate transport (r_1224)
   dihydrofolic acid [[cytoplasm]] ⇌ dihydrofolic acid [[mitochondrion]]

163. dihydropteroate transport (r_1225)
   7,8-dihydropteroate [[cytoplasm]] ⇌ 7,8-dihydropteroate [[mitochondrion]]

164. dihydroxyacetone phosphate transport (r_1226)
   dihydroxyacetone phosphate [[mitochondrion]] → dihydroxyacetone phosphate [[cytoplasm]]

165. diphosphate transport (r_1227)
   pyrophosphate [[cytoplasm]] ⇌ pyrophosphate [[peroxisome]]

166. DNF1 flippase (r_1229)
   phosphatidyl-L-serine [[cytoplasm]] ⇌ phosphatidyl-L-serine [[cell envelope]]
   Genes: g4280.t1

167. dolichol phosphate transport (r_1234)
   dolichyl phosphate [[cytoplasm]] + H+ [[cytoplasm]] ⇌ dolichyl phosphate [[endoplasmic reticulum]] + H+ [[endoplasmic reticulum]]

168. dTTP uniport (r_1235)
   dTTP [[extracellular]] ⇌ dTTP [[cytoplasm]]

169. dUDP diffusion (r_1236)
   dUDP [[cytoplasm]] ⇌ dUDP [[nucleus]]

170. dUMP transport (r_1237)
   dUMP [[cytoplasm]] ⇌ dUMP [[nucleus]]

171. episterol transport (r_1238)
   episterol [[extracellular]] ⇌ episterol [[cytoplasm]]
   Genes: g7452.t1 or g7452.t1 or g232.t1 or g7452.t1 or g7452.t1 or g7452.t1

172. ergosta-5,6,22,24,(28)-tetraen-3beta-ol transport (r_1239)
   ergosta-5,7,22,24(28)-tetraen-3beta-ol [[cytoplasm]] ⇌ ergosta-5,7,22,24(28)-tetraen-3beta-ol [[endoplasmic reticulum]]

173. ergosterol ester transport (r_1240)
   ergosterol ester [[cytoplasm]] ⇌ ergosterol ester [[lipid particle]]

174. ergosterol ester transport (r_1241)
   ergosterol ester [[cytoplasm]] ⇌ ergosterol ester [[cell envelope]]

175. steryl ester hydrolase (r_0998)
   ergosterol [[cell envelope]] + fatty acid [[cell envelope]] ⇌ ergosterol ester [[cell envelope]] + H2O [[cytoplasm]]
   Genes: g689.t1

176. ergosterol transport (r_1242)
   ergosterol [[endoplasmic reticulum]] ⇌ ergosterol [[cytoplasm]]

177. ergosterol transport (r_1243)
   ergosterol [[extracellular]] ⇌ ergosterol [[cytoplasm]]
   Genes: g7452.t1 or g7452.t1 or g232.t1 or g7452.t1 or g7452.t1 or g7452.t1

178. ergosterol transport (r_1244)
   ergosterol [[cell envelope]] ⇌ ergosterol [[cytoplasm]]
   Genes: g7452.t1 or g7452.t1 or g232.t1 or g7452.t1 or g7452.t1 or g7452.t1

179. ergosterol transport (r_1245)
   ergosterol [[cytoplasm]] ⇌ ergosterol [[lipid particle]]

180. ergosterol transport (r_1246)
   ergosterol [[cytoplasm]] ⇌ ergosterol [[cell envelope]]

181. ethanol transport (r_1247)
   ethanol [[cytoplasm]] ⇌ ethanol [[extracellular]]

182. ethanol transport (r_1248)
   ethanol [[cytoplasm]] ⇌ ethanol [[mitochondrion]]

183. fad/FMN antiport (r_1250)
   FAD [[cytoplasm]] + FMN [[mitochondrion]] → FAD [[mitochondrion]] + FMN [[cytoplasm]]
   Genes: g2384.t1

184. fadH2 transport (r_1251)
   FADH2 [[cytoplasm]] ⇌ FADH2 [[mitochondrion]]
   Genes: g2384.t1

185. farnesyl diphosphate transport (r_1252)
   2-trans,6-trans-farnesyl diphosphate [[cytoplasm]] ⇌ 2-trans,6-trans-farnesyl diphosphate [[mitochondrion]]

186. fatty acid transport (r_1253)
   hexacosanoyl-CoA [[cytoplasm]] ⇌ hexacosanoyl-CoA [[peroxisome]]

187. fatty acid transport (r_1254)
   tetracosanoyl-CoA [[cytoplasm]] ⇌ tetracosanoyl-CoA [[peroxisome]]

188. fatty acid transport (r_1255)
   decanoate [[cytoplasm]] → decanoate [[peroxisome]]

189. fatty acid transport (r_1256)
   laurate [[cytoplasm]] → laurate [[peroxisome]]

190. fatty acid transport (r_1258)
   myristoleate [[cytoplasm]] → myristoleate [[peroxisome]]

191. fatty acid transport (r_1263)
   octanoate [[cytoplasm]] → octanoate [[peroxisome]]

192. fatty acid transport (r_1264)
   myristate [[extracellular]] ⇌ myristate [[cytoplasm]]

193. fatty acid transport (r_1257)
   myristate [[cytoplasm]] → myristate [[peroxisome]]

194. fatty acid transport via ABC system (r_1267)
   ATP [[peroxisome]] + myristoyl-CoA [[cytoplasm]] + H2O [[peroxisome]] → ADP [[peroxisome]] + myristoyl-CoA [[peroxisome]] + phosphate [[peroxisome]] + H+ [[peroxisome]]
   Genes: g359.t1 and g6619.t1

195. fatty acid transport via ABC system (r_1268)
   ATP [[peroxisome]] + tetradecenoyl-CoA [[cytoplasm]] + H2O [[peroxisome]] → ADP [[peroxisome]] + phosphate [[peroxisome]] + tetradecenoyl-CoA [[peroxisome]] + H+ [[peroxisome]]
   Genes: g359.t1 and g6619.t1

196. fatty acyl-CoA transport via ABC system (r_1269)
   ATP [[peroxisome]] + palmitoyl-CoA [[cytoplasm]] + H2O [[peroxisome]] → ADP [[peroxisome]] + palmitoyl-CoA [[peroxisome]] + phosphate [[peroxisome]] + H+ [[peroxisome]]
   Genes: g359.t1 and g6619.t1

197. fatty acyl-CoA transport via ABC system (r_1270)
   ATP [[peroxisome]] + hexadec-2-enoyl-CoA [[cytoplasm]] + H2O [[peroxisome]] → ADP [[peroxisome]] + hexadec-2-enoyl-CoA [[peroxisome]] + phosphate [[peroxisome]] + H+ [[peroxisome]]
   Genes: g359.t1 and g6619.t1

198. fatty acyl-CoA transport via ABC system (r_1271)
   ATP [[peroxisome]] + oleoyl-CoA [[cytoplasm]] + H2O [[peroxisome]] → ADP [[peroxisome]] + oleoyl-CoA [[peroxisome]] + phosphate [[peroxisome]] + H+ [[peroxisome]]
   Genes: g359.t1 and g6619.t1

199. fatty acyl-CoA transport via ABC system (r_1272)
   ATP [[peroxisome]] + octadec-9-ynoyl-CoA [[cytoplasm]] + H2O [[peroxisome]] → ADP [[peroxisome]] + octadec-9-ynoyl-CoA [[peroxisome]] + phosphate [[peroxisome]] + H+ [[peroxisome]]
   Genes: g359.t1 and g6619.t1

200. fatty acyl-CoA transport via ABC system (r_1273)
   ATP [[peroxisome]] + stearoyl-CoA [[cytoplasm]] + H2O [[peroxisome]] → ADP [[peroxisome]] + phosphate [[peroxisome]] + stearoyl-CoA [[peroxisome]] + H+ [[peroxisome]]
   Genes: g359.t1 and g6619.t1

201. fatty-acyl-ACP transport (r_1274)
   lauroyl-[acyl-carrier protein] [[mitochondrion]] → lauroyl-[acyl-carrier protein] [[cytoplasm]]

202. fatty-acyl-ACP transport (r_1275)
   myristoyl-[acyl-carrier protein] [[mitochondrion]] → myristoyl-[acyl-carrier protein] [[cytoplasm]]

203. fatty-acyl-ACP transport (r_1276)
   (Z)-tetradec-7-enoyl-[acyl-carrier protein] [[mitochondrion]] → (Z)-tetradec-7-enoyl-[acyl-carrier protein] [[cytoplasm]]

204. fatty-acyl-ACP transport (r_1277)
   palmitoyl-[acyl-carrier protein] [[mitochondrion]] → palmitoyl-[acyl-carrier protein] [[cytoplasm]]

205. fatty-acyl-ACP transport (r_1278)
   cis-palmitoleoyl-[acyl-carrier protein] [[mitochondrion]] → cis-palmitoleoyl-[acyl-carrier protein] [[cytoplasm]]

206. fatty-acyl-ACP transport (r_1279)
   stearoyl-[acyl-carrier protein] [[mitochondrion]] → stearoyl-[acyl-carrier protein] [[cytoplasm]]

207. fatty-acyl-ACP transport (r_1280)
   cis-vaccenoyl-[acyl-carrier protein] [[mitochondrion]] → cis-vaccenoyl-[acyl-carrier protein] [[cytoplasm]]

208. fatty-acyl-ACP transport (r_1281)
   octadec-9-ynoyl-[acyl-carrier protein] [[mitochondrion]] → octadec-9-ynoyl-[acyl-carrier protein] [[cytoplasm]]

209. fecosterol transport (r_1282)
   fecosterol [[extracellular]] ⇌ fecosterol [[cytoplasm]]
   Genes: g7452.t1 or g7452.t1 or g232.t1 or g7452.t1 or g7452.t1 or g7452.t1

210. fecosterol transport (r_1283)
   fecosterol [[cell envelope]] ⇌ fecosterol [[cytoplasm]]
   Genes: g7452.t1 or g7452.t1 or g232.t1 or g7452.t1 or g7452.t1 or g7452.t1

211. fecosterol transport (r_1284)
   fecosterol [[cytoplasm]] ⇌ fecosterol [[endoplasmic reticulum]]

212. formate transport (r_1285)
   formate [[mitochondrion]] → formate [[cytoplasm]]

213. formate  dehydrogenase, cytosolic/mitochondrial (r_0477)
   formate [[cytoplasm]] + ubiquinone-6 [[mitochondrion]] + H+ [[cytoplasm]] → CO2 [[cytoplasm]] + ubiquinol-6 [[mitochondrion]]

214. formate transport (r_1286)
   formate [[extracellular]] ⇌ formate [[cytoplasm]]

215. formate transport (r_1287)
   fumarate [[extracellular]] + H+ [[extracellular]] ⇌ fumarate [[cytoplasm]] + H+ [[cytoplasm]]

216. GDP transport (r_1288)
   GDP [Golgi] [[Golgi]] + H+ [[cytoplasm]] ⇌ GDP [[cytoplasm]] + H+ [Golgi] [[Golgi]]

217. V-ATPase, Golgi (r_1_bb)
   ATP [Golgi] [[Golgi]] + 2 H+ [Golgi] [[Golgi]] + H2O [Golgi] [[Golgi]] → ADP [Golgi] [[Golgi]] + phosphate [Golgi] [[Golgi]] + 3 H+ [[cytoplasm]]
   Genes: g2686.t1 and g6544.t1 and g312.t1 and g663.t1 and g2582.t1 and g5226.t1 and g5665.t1 and g950.t1 and g4417.t1 and g7026.t1 and g7228.t1 and (g4193.t1 or g4193.t1) and g390.t1

218. GDP transport (r_1289)
   GDP [[cytoplasm]] ⇌ GDP [[nucleus]]

219. GDP-alpha-D-mannose transport (r_1290)
   GDP-alpha-D-mannose [[cytoplasm]] ⇌ GDP-alpha-D-mannose [Golgi] [[Golgi]]

220. GDP-mannose antiport (r_1291)
   GDP-alpha-D-mannose [[cytoplasm]] + GMP [Golgi] [[Golgi]] → GDP-alpha-D-mannose [Golgi] [[Golgi]] + GMP [[cytoplasm]]
   Genes: g563.t1

221. NAD transport (r_1417)
   GMP [[cytoplasm]] + NAD [[cytoplasm]] ⇌ GMP [[mitochondrion]] + NAD [[mitochondrion]]
   Genes: g7374.t1

222. glucose 6-phosphate transport (r_1292)
   D-glucose 6-phosphate [[cytoplasm]] ⇌ D-glucose 6-phosphate [[endoplasmic reticulum]]

223. glutathione transport (r_1295)
   glutathione [[extracellular]] → glutathione [[cytoplasm]]
   Genes: g6670.t1

224. reduced glutathione via ABC system (r_0945)
   ATP [[vacuole]] + glutathione [[cytoplasm]] + H2O [[vacuole]] → ADP [[vacuole]] + glutathione [[vacuole]] + phosphate [[vacuole]] + H+ [[vacuole]]
   Genes: g1295.t1

225. glutathione transport (r_1296)
   glutathione [[cytoplasm]] ⇌ glutathione [[vacuole]]
   Genes: g6672.t1 or g1295.t1 or g3189.t1 or g4036.t1 or g7190.t1 or g1295.t1 or g679.t1 or g4036.t1 or g7190.t1 or g4432.t1

226. glycero-3-phospho-1-inositol transport (r_1297)
   1-(sn-glycero-3-phospho)-1D-myo-inositol [[extracellular]] ⇌ 1-(sn-glycero-3-phospho)-1D-myo-inositol [[cytoplasm]]
   Genes: g7392.t1

227. glycero-3-phosphocholine transport (r_1298)
   sn-glycero-3-phosphocholine [[extracellular]] ⇌ sn-glycero-3-phosphocholine [[cytoplasm]]
   Genes: g7392.t1

228. sn-glycero-3-phosphocholine transport (r_1495)
   sn-glycero-3-phosphocholine [[cytoplasm]] ⇌ sn-glycero-3-phosphocholine [[mitochondrion]]

229. glycerol-3-phosphate shuttle (r_1301)
   glycerol 3-phosphate [[cytoplasm]] → glycerol 3-phosphate [[mitochondrion]]

230. glycine transport (r_1303)
   L-glycine [[extracellular]] + H+ [[extracellular]] ⇌ L-glycine [[cytoplasm]] + H+ [[cytoplasm]]
   Genes: g290.t1 or g2169.t1 or g6463.t1 or g1729.t1 or g1729.t1 or g959.t1 or g3852.t1 or g1729.t1 or g6463.t1 or g7308.t1 or g2743.t1 or g1729.t1 or g6463.t1 or g1729.t1 or g6463.t1 or g5022.t1

231. glycine transport (r_1302)
   L-glycine [[cytoplasm]] + H+ [[cytoplasm]] ⇌ L-glycine [[mitochondrion]] + H+ [[mitochondrion]]

232. glycoaldehyde transport (r_1305)
   glycolaldehyde [[extracellular]] ⇌ glycolaldehyde [[cytoplasm]]

233. glycoaldehyde transport (r_1304)
   glycolaldehyde [[cytoplasm]] ⇌ glycolaldehyde [[mitochondrion]]

234. glycogen vacuolar 'transport' via autophagy (r_1306)
   glycogen [[cytoplasm]] → glycogen [[vacuole]]

235. glyoxylate transport (r_1307)
   glyoxylate [[cytoplasm]] ⇌ glyoxylate [[extracellular]]

236. glyoxylate transport (r_1308)
   glyoxylate [[cytoplasm]] ⇌ glyoxylate [[peroxisome]]

237. GTP/GDP translocase (r_1309)
   GDP [[mitochondrion]] + GTP [[cytoplasm]] + H+ [[cytoplasm]] → GDP [[cytoplasm]] + GTP [[mitochondrion]] + H+ [[mitochondrion]]
   Genes: g6630.t1

238. guanine transport (r_1311)
   guanine [[extracellular]] + H+ [[extracellular]] ⇌ guanine [[cytoplasm]] + H+ [[cytoplasm]]
   Genes: g1112.t1 or g1112.t1

239. guanine transport (r_1310)
   guanine [[cytoplasm]] ⇌ guanine [[mitochondrion]]

240. guanosine transport (r_1313)
   guanosine [[extracellular]] + H+ [[extracellular]] → guanosine [[cytoplasm]] + H+ [[cytoplasm]]

241. guanosine transport (r_1312)
   guanosine [[cytoplasm]] + H+ [[cytoplasm]] ⇌ guanosine [[mitochondrion]] + H+ [[mitochondrion]]

242. H2O transport (r_1314)
   H2O [[cytoplasm]] ⇌ H2O [[endoplasmic reticulum]]

243. H2O transport (r_1315)
   H2O [[extracellular]] ⇌ H2O [[cytoplasm]]
   Genes: g1879.t1

244. H2O transport (r_1316)
   H2O [[cytoplasm]] ⇌ H2O [Golgi] [[Golgi]]

245. H2O transport (r_1317)
   H2O [[cytoplasm]] ⇌ H2O [[mitochondrion]]

246. H2O transport (r_1318)
   H2O [[nucleus]] ⇌ H2O [[cytoplasm]]

247. H2O transport (r_1319)
   H2O [[cytoplasm]] ⇌ H2O [[peroxisome]]

248. H2O transport (r_1320)
   H2O [[cytoplasm]] ⇌ H2O [[vacuole]]

249. H2O transport (r_1321)
   H2O [[cytoplasm]] ⇌ H2O [[lipid particle]]

250. hexacosanoyl-CoA transport (r_1322)
   hexacosanoyl-CoA [[cytoplasm]] ⇌ hexacosanoyl-CoA [[endoplasmic reticulum]]

251. hexadecanoate (n-C16:0) transport (r_1323)
   palmitate [[extracellular]] → palmitate [[cytoplasm]]

252. fatty acid transport (r_1259)
   palmitate [[cytoplasm]] → palmitate [[peroxisome]]

253. hexadecenoate (n-C16:1) transport (r_1324)
   palmitoleate [[extracellular]] → palmitoleate [[cytoplasm]]

254. fatty acid transport (r_1260)
   palmitoleate [[cytoplasm]] → palmitoleate [[peroxisome]]

255. histidine transport (r_1325)
   L-histidine [[mitochondrion]] + H+ [[mitochondrion]] ⇌ L-histidine [[cytoplasm]] + H+ [[cytoplasm]]

256. L-histidine transport (r_1372)
   L-histidine [[cytoplasm]] + H+ [[vacuole]] → L-histidine [[vacuole]] + H+ [[cytoplasm]]
   Genes: g5832.t1 or g1898.t1 or g516.t1

257. L-histidine transport (r_018_xxx)
   L-histidine [[extracellular]] + H+ [[extracellular]] ⇌ L-histidine [[cytoplasm]] + H+ [[cytoplasm]]
   Genes: g6463.t1 or g290.t1 or g2169.t1 or g1729.t1 or g1729.t1 or g959.t1 or g3852.t1 or g1729.t1 or g6463.t1 or g7308.t1 or g2743.t1 or g1729.t1 or g6463.t1 or g1729.t1 or g6463.t1 or g5022.t1